vernolate biosynthesis II

Organism: Oryza rufipogon
Source: OrufipogonCyc enzyme list, placed on PMN pathways by enzyme name (computationally predicted pathway/genome database)

Identifier: PWY-7634
Synonyms: vernolic acid biosynthesis II
Pathway class: Vernolate Biosynthesis
Linked pathways: a [glycerolipid]-linoleate -> linoleate biosynthesis I (plants)
Expected taxonomic range: Viridiplantae
Expected taxonomic range: Viridiplantae
References: PMID 8267615, 8489257, 11842164, 9572738

Summary (from the reference record of this pathway):
General Background Vernolate (vernolic acid) is an unusual fatty acid with an 18-carbon chain that contains a cis double bond at position 9 and an epoxy group at positions 12-13. This unusual fatty acid is found in high concentration (from 60 up to 75%) in seed oils of several Asteraceae genera, including Stokesia, Vernonia, and Crepis [PMID 7033990], as well as certain Euphorbiaceae species such as Euphorbia lagascae and Bernardia pulchella. Small amount of vernolate and related epoxy fatty acids are also found in Avena sativa (white oat) [PMID 18707115]. Epoxy fatty acids are valuable products and are widely used as plastisizers. The ability of the epoxy group to crosslink makes vernolate-containing oils useful in adhesives and coating materials such as paint. It can also be used as a precursor of monomeric components of nylon-11 and nylon-12. Several types of enzymes have been reported to catalyze the synthesis of vernolate from linoleate. In Crepis palaestina a fatty acid desaturase-like enzyme is responsible for the epoxidation (see vernolate biosynthesis I) [PMID 9572738]. In the plant Euphorbia lagascae two different enzymes have been described - a peroxygenase that can epoxidize free linoleate to generate vernolate [PMID 8267615, 21784965] (see vernolate biosynthesis III), and a cytochrome P450 enzyme (this pathway). About This Pathway The cytochrome P450 has been reported to act on linoleate bound to phosphatidylcholine [PMID 8489257] as well as on free linoleate [PMID 8267615]. A cDNA encoding the enzyme, CYP726A1, was isolated from Euphorbia lagascae and heterologously expressed in yeast, confirming its proposed activity [PMID 11842164]. Its epoxygenase activity was demonstrated in an in vitro enzyme assay with the labeled substrate sn-1-palmitoyl-sn-2-[1[14C]linoleoyl-phosphatidylcholine. The epoxygenase activity was also demonstrated in an in vivo assay of the transgenic yeast cells when the growth medium was supplied with either linoleate or α-linolenate [PMID 11842164].

Reaction steps:
1. 1-palmitoyl-2-linoleoyl-phosphatidylcholine + a reduced [NADPH-hemoprotein reductase] + dioxygen => 1-palmitoyl-2-vernoloyl-phosphatidylcholine + an oxidized [NADPH-hemoprotein reductase] + H2O (EC 1.14.14.M33; RXN-11671)
   enzyme: linoleate epoxidase, encoded by ORUFI04G01530, ORUFI10G01990, ORUFI10G16700, ORUFI10G16740, ORUFI04G12810, ORUFI06G26750, ORUFI01G16410, ORUFI08G03440, ORUFI08G03450, ORUFI02G00730

Genes (10): ORUFI04G01530, ORUFI10G01990, ORUFI10G16700, ORUFI10G16740, ORUFI04G12810, ORUFI06G26750, ORUFI01G16410, ORUFI08G03440, ORUFI08G03450, ORUFI02G00730
